Thymidylate biosynthesis in Candidatus Contubernalis alkalaceticus Z-7904

Genome GCF_022558445.1 (Other_Bacillota); 4 of 7 orthologous groups present.

- NrdD, Anaerobic ribonucleoside-triphosphate reductase (COG1328; EC 1.1.98.6): HUE98_RS12575 (WP_241423558.1, 692 aa)
- Dut, dUTP pyrophosphatase (dUTPase) (COG0756; EC 3.6.1.23): HUE98_RS06875 (WP_241423111.1, 150 aa)
- ThyX, Thymidylate synthase, FAD-dependent (COG1351; EC 2.1.1.148): HUE98_RS15325 (WP_241421471.1, 257 aa)
- Tmk, Thymidylate kinase (COG0125; EC 2.7.4.9): HUE98_RS00395 (WP_241421936.1, 219 aa)
Not found in this genome: Dcd (COG0717), Dut2 (COG4508), ThyA (COG0207)
